# Os03g0221500
Organism: Oryza sativa Japonica Group

Ligands in cell-cell communication lists:
1. BGLU1 (Beta-glucosidase 1): listed by PlantPhoneDB; from orthologs
2. BGLU10 (Beta-glucosidase 10): listed by PlantPhoneDB; from orthologs
3. BGLU11 (Beta-glucosidase 11): listed by PlantPhoneDB; from orthologs
4. BGLU12 (Beta-glucosidase 12): listed by PlantPhoneDB; from orthologs
5. BGLU13 (Beta-glucosidase 13): listed by PlantPhoneDB; from orthologs
6. BGLU24 (Beta-glucosidase 24): listed by PlantPhoneDB; from orthologs
7. CIN2 (Beta-fructofuranosidase, insoluble isoenzyme 2): listed by PlantPhoneDB; from orthologs
8. CIN3 (Beta-fructofuranosidase, insoluble isoenzyme 3): listed by PlantPhoneDB; from orthologs
9. Os01g0130400: listed by PlantPhoneDB; from orthologs
10. Q9LGC6: listed by PlantPhoneDB; from orthologs